# Protein biosynthesis > ribosome biogenesis > small ribosomal subunit (SSU) > SSU processome > pre-40S ribosomal subunit nuclear assembly > assembly factor (UTP7)

Organism: Zea mays
Source: MapMan bin assignment (MapMan store resource 537)

Genes assigned to this bin (1):
- LOC100191648 (Transducin/WD40 repeat-like superfamily protein)

Identifier: 17.1.3.2.1.10
Parent bin: Protein biosynthesis > ribosome biogenesis > small ribosomal subunit (SSU) > SSU processome > pre-40S ribosomal subunit nuclear assembly
